# Amino sugar and nucleotide sugar metabolism - Archangium gephyra
KEGG pathway age00520
Organism: Archangium gephyra (Prokaryotes > Bacteria > Myxococcota > Archangium)
Projected from a reference pathway through KEGG orthologs, so not all of it need apply to this organism.
Class: Metabolism > Glycan biosynthesis and metabolism

UDP-MurNAc biosynthesis, Fru-6P => UDP-MurNAc (module M00995, complete in this genome)
Step 1: D-Fructose 6-phosphate => D-Glucosamine 6-phosphate. L-Glutamine + D-Fructose 6-phosphate <=> L-Glutamate + D-Glucosamine 6-phosphate (R00768, EC 2.6.1.16). Catalysed by glutamine---fructose-6-phosphate transaminase (isomerizing): AA314_02714, AA314_08455.
Step 2: D-Glucosamine 6-phosphate <=> alpha-D-Glucosamine 1-phosphate. alpha-D-Glucosamine 1-phosphate <=> D-Glucosamine 6-phosphate (R02060, EC 5.4.2.10). Catalysed by phosphoglucosamine mutase: AA314_04619.
Step 3: alpha-D-Glucosamine 1-phosphate => N-Acetyl-alpha-D-glucosamine 1-phosphate. Acetyl-CoA + alpha-D-Glucosamine 1-phosphate <=> CoA + N-Acetyl-alpha-D-glucosamine 1-phosphate (R05332, EC 2.3.1.157). Catalysed by bifunctional UDP-N-acetylglucosamine pyrophosphorylase / glucosamine-1-phosphate N-acetyltransferase: AA314_02713.
Step 4: N-Acetyl-alpha-D-glucosamine 1-phosphate => UDP-N-acetyl-alpha-D-glucosamine. UTP + N-Acetyl-alpha-D-glucosamine 1-phosphate <=> Diphosphate + UDP-N-acetyl-alpha-D-glucosamine (R00416, EC 2.7.7.23). Catalysed by bifunctional UDP-N-acetylglucosamine pyrophosphorylase / glucosamine-1-phosphate N-acetyltransferase: AA314_02713.
Step 5: UDP-N-acetyl-alpha-D-glucosamine => UDP-N-acetyl-3-(1-carboxyvinyl)-D-glucosamine. Phosphoenolpyruvate + UDP-N-acetyl-alpha-D-glucosamine <=> UDP-N-acetyl-3-(1-carboxyvinyl)-D-glucosamine + Orthophosphate (R00660, EC 2.5.1.7). Catalysed by UDP-N-acetylglucosamine 1-carboxyvinyltransferase: AA314_03933.
Step 6: UDP-N-acetyl-3-(1-carboxyvinyl)-D-glucosamine => UDP-N-acetylmuramate. UDP-N-acetylmuramate + NAD+ <=> UDP-N-acetyl-3-(1-carboxyvinyl)-D-glucosamine + NADH + H+ (R03191, EC 1.3.1.98). Catalysed by UDP-N-acetylmuramate dehydrogenase: AA314_08006. Alternatively: UDP-N-acetylmuramate + NADP+ <=> UDP-N-acetyl-3-(1-carboxyvinyl)-D-glucosamine + NADPH + H+ (R03192, EC 1.3.1.98). Catalysed by UDP-N-acetylmuramate dehydrogenase: AA314_08006.

GDP-Man biosynthesis, Fru-6P => GDP-Man (module M01000, complete in this genome)
Step 1: D-Fructose 6-phosphate <=> D-Mannose 6-phosphate. D-Mannose 6-phosphate <=> D-Fructose 6-phosphate (R00772, EC 5.3.1.8). Catalysed by mannose-6-phosphate isomerase: AA314_04999.
Step 2: D-Mannose 6-phosphate <=> D-Mannose 1-phosphate (R01818, EC 5.4.2.8). Catalysed by phosphomannomutase: AA314_08184; phosphomannomutase / phosphoglucomutase: AA314_09174.
Step 3: D-Mannose 1-phosphate <=> GDP-mannose. GTP + D-Mannose 1-phosphate <=> Diphosphate + GDP-mannose (R00885, EC 2.7.7.13). Catalysed by mannose-1-phosphate guanylyltransferase: AA314_07912; mannose-1-phosphate guanylyltransferase: AA314_09185.

UDP-GlcA/GalA biosynthesis, UDP-Glc => UDP-GlcA => UDP-GalA (module M00999, complete in this genome)
Step 1: UDP-glucose => UDP-glucuronate. UDP-glucose + H2O + 2 NAD+ <=> UDP-glucuronate + 2 NADH + 2 H+ (R00286, EC 1.1.1.22). Catalysed by UDPglucose 6-dehydrogenase: AA314_02139.
Step 2: UDP-glucuronate <=> UDP-D-galacturonate (R01385, EC 5.1.3.6). Catalysed by UDP-glucuronate 4-epimerase: AA314_05840.

UDP-Galf biosynthesis, UDP-Glc => UDP-Galf (module M01004, complete in this genome)
Step 1: UDP-glucose <=> UDP-alpha-D-galactose (R00291, EC 5.1.3.2). Catalysed by UDP-glucose 4-epimerase: AA314_03227, AA314_03289, AA314_04783, AA314_04970, AA314_05003.
Step 2: UDP-alpha-D-galactose <=> UDP-alpha-D-galactofuranose (R00505, EC 5.4.99.9). Catalysed by UDP-galactopyranose mutase: AA314_04973.

UDP-Glc biosynthesis, Glc => UDP-Glc (module M00549, partly present)
Step 1: alpha-D-Glucose => alpha-D-Glucose 6-phosphate. ATP + alpha-D-Glucose <=> ADP + alpha-D-Glucose 6-phosphate (R01786, EC 2.7.1.2). Catalysed by glucokinase: AA314_09172. Alternatively: Polyphosphate + alpha-D-Glucose <=> Polyphosphate + alpha-D-Glucose 6-phosphate (R02189, EC 2.7.1.63). Catalysed by polyphosphate glucokinase: AA314_02575.
Step 2: alpha-D-Glucose 6-phosphate <=> D-Glucose 1-phosphate. D-Glucose 1-phosphate <=> alpha-D-Glucose 6-phosphate (R00959, EC 5.4.2.2). Catalysed by phosphoglucomutase: AA314_00268; phosphomannomutase / phosphoglucomutase: AA314_09174.
Step 3: D-Glucose 1-phosphate <=> UDP-glucose. Reaction R00289. No gene is listed for this step.

UDP-MurNAc biosynthesis, anhMurNAc => UDP-MurNAc (module M00996, partly present)
Step 1: 1,6-Anhydro-N-acetyl-beta-muramate => N-Acetylmuramic acid 6-phosphate. ATP + 1,6-Anhydro-N-acetyl-beta-muramate + H2O <=> ADP + N-Acetylmuramic acid 6-phosphate (R12755, EC 2.7.1.170). Catalysed by anhydro-N-acetylmuramic acid kinase: AA314_06974.
Step 2: N-Acetylmuramic acid 6-phosphate => N-Acetylmuramate. Reaction R11785. No gene is listed for this step.
Step 3: N-Acetylmuramate => N-Acetylmuramic acid alpha-1-phosphate. N-Acetylmuramate + ATP <=> N-Acetylmuramic acid alpha-1-phosphate + ADP (R11024, EC 2.7.1.221). Catalysed by N-acetylmuramate 1-kinase: AA314_07913.
Step 4: N-Acetylmuramic acid alpha-1-phosphate => UDP-N-acetylmuramate. Reaction R11025. No gene is listed for this step.

Further reactions
  alpha-D-Galactose => alpha-D-Galactose 1-phosphate. ATP + alpha-D-Galactose <=> ADP + alpha-D-Galactose 1-phosphate (R01092, EC 2.7.1.6). Catalysed by galactokinase: AA314_04975, AA314_07749.
  D-Glucosamine 6-phosphate => D-Fructose 6-phosphate. D-Glucosamine 6-phosphate + H2O <=> D-Fructose 6-phosphate + Ammonia (R00765, EC 3.5.99.6). Catalysed by glucosamine-6-phosphate deaminase: AA314_08996.
  UDP-N-acetyl-alpha-D-glucosamine <=> UDP-N-acetyl-D-mannosamine (R00420, EC 5.1.3.14). Catalysed by UDP-N-acetylglucosamine 2-epimerase (non-hydrolysing): AA314_02285.
  Chitin => N-Acetyl-D-glucosamine. Chitin + H2O <=> N-Acetyl-D-glucosamine + Chitin (R01206, EC 3.2.1.14). Catalysed by chitinase: AA314_01339, AA314_05226.
  N-Acetyl-D-glucosamine 6-phosphate => D-Glucosamine 6-phosphate. N-Acetyl-D-glucosamine 6-phosphate + H2O <=> D-Glucosamine 6-phosphate + Acetate (R02059, EC 3.5.1.25). Catalysed by N-acetylglucosamine-6-phosphate deacetylase: AA314_08454.
  N-Acetyl-D-glucosamine => N-Acetyl-alpha-D-glucosamine 1-phosphate. N-Acetyl-D-glucosamine + ATP <=> N-Acetyl-alpha-D-glucosamine 1-phosphate + ADP (R08968, EC 2.7.1.162, 2.7.1.-). Catalysed by N-acetylmuramate 1-kinase: AA314_07913.
  D-Glucosaminide => D-Glucosamine. D-Glucosamine + D-Glucosaminide <=> D-Glucosaminide + H2O (R01966, EC 3.2.1.165). Catalysed by exo-1,4-beta-D-glucosaminidase: AA314_04805.
  Chitin => Chitobiose. Chitin + H2O <=> Chitobiose + Chitin (R02334, EC 3.2.1.14). Catalysed by chitinase: AA314_01339, AA314_05226.
  Chitobiose => N-Acetyl-D-glucosamine. Chitobiose + H2O <=> 2 N-Acetyl-D-glucosamine (R00022, EC 3.2.1.52). Catalysed by beta-N-acetylhexosaminidase: AA314_00014, AA314_02241, AA314_09292, AA314_10118.
  N-Acetylmuramic acid 6-phosphate <=> N-Acetyl-D-glucosamine 6-phosphate. (R)-Lactate + N-Acetyl-D-glucosamine 6-phosphate <=> N-Acetylmuramic acid 6-phosphate + H2O (R08555, EC 4.2.1.126). Catalysed by N-acetylmuramic acid 6-phosphate etherase: AA314_06964.
  alpha-D-Glucose 6-phosphate <=> beta-D-Fructose 6-phosphate (R02740, EC 5.3.1.9). Catalysed by glucose-6-phosphate isomerase: AA314_01347.
  alpha-D-Glucose 6-phosphate <=> D-Fructose 6-phosphate (R13199, EC 5.3.1.9). Catalysed by glucose-6-phosphate isomerase: AA314_01347.
  D-Glucose 1-phosphate <=> ADP-glucose. ATP + D-Glucose 1-phosphate <=> Diphosphate + ADP-glucose (R00948, EC 2.7.7.27). Catalysed by glucose-1-phosphate adenylyltransferase: AA314_00271, AA314_03051.
  D-Glucose 1-phosphate => dTDP-glucose. dTTP + D-Glucose 1-phosphate <=> Diphosphate + dTDP-glucose (R02328, EC 2.7.7.24). Catalysed by glucose-1-phosphate thymidylyltransferase: AA314_04352.
  UDP-L-arabinose <=> UDP-L-arabinofuranose (R09009, EC 5.4.99.9). Catalysed by UDP-galactopyranose mutase: AA314_04973.
  D-Mannose => D-Mannose 6-phosphate. Protein N(pi)-phospho-L-histidine + D-Mannose <=> Protein histidine + D-Mannose 6-phosphate (R02630, EC 2.7.1.191). Catalysed by mannose PTS system EIIA component: AA314_09231; mannose PTS system EIID component: AA314_09228.
  D-Fructose => D-Fructose 6-phosphate. ATP + D-Fructose <=> ADP + D-Fructose 6-phosphate (R00760, EC 2.7.1.4). Catalysed by fructokinase: AA314_00349, AA314_06541.

Modules complete in this genome
  UDP-GlcNAc biosynthesis, prokaryotes, Fru-6P => UDP-GlcNAc (M00909)
  UDP-MurNAc biosynthesis, Fru-6P => UDP-MurNAc (M00995)
  UDP-GlcA/GalA biosynthesis, UDP-Glc => UDP-GlcA => UDP-GalA (M00999)
  UDP-Galf biosynthesis, UDP-Glc => UDP-Galf (M01004)
  GDP-Man biosynthesis, Fru-6P => GDP-Man (M01000)
